D-Amino acid metabolism - Methanocella paludicola
KEGG pathway mpd00470
Organism: Methanocella paludicola (Prokaryotes > Archaea > Methanobacteriota > Methanocella)
Projected from a reference pathway through KEGG orthologs, so not all of it need apply to this organism.
Class: Metabolism > Metabolism of other amino acids

## Reactions
- L-Arginine <=> D-Arginine (R00567, EC 5.1.1.10). Catalysed by amino-acid racemase: MCP_0433.
- L-Glutamine <=> D-Glutamine (R00579, EC 5.1.1.10). Catalysed by amino-acid racemase: MCP_0433.
- D-Glutamine => D-Glutamate. D-Glutamine + H2O <=> D-Glutamate + Ammonia (R01579, EC 3.5.1.2). Catalysed by phosphoribosylformylglycinamidine synthase subunit PurQ / glutaminase: purQ (MCP_1798).
- L-Serine <=> D-Serine (R00589, EC 5.1.1.10). Catalysed by amino-acid racemase: MCP_0433.
- L-Ornithine <=> D-Ornithine (R00672, EC 5.1.1.10). Catalysed by amino-acid racemase: MCP_0433.
- L-Cysteine <=> D-Cysteine (R00903, EC 5.1.1.10). Catalysed by amino-acid racemase: MCP_0433.
- LL-2,6-Diaminoheptanedioate <=> meso-2,6-Diaminoheptanedioate (R02735, EC 5.1.1.7). Catalysed by diaminopimelate epimerase: dapF (MCP_0858).
- meso-2,6-Diaminoheptanedioate => L-Lysine. meso-2,6-Diaminoheptanedioate <=> L-Lysine + CO2 (R00451, EC 4.1.1.20). Catalysed by diaminopimelate decarboxylase: lysA (MCP_0859).
- L-Lysine <=> D-Lysine (R00460, EC 5.1.1.10). Catalysed by amino-acid racemase: MCP_0433.
